EMBL GEMs Kribbella catacumbae DSM 19601: Histidine metabolism
Organism: Kribbella catacumbae DSM 19601
16 reactions and 19 genes.
The model file names no subsystems; reactions are grouped by the subsystem or pathway that their identifiers have in BiGG, VMH, KEGG or MetaCyc, so a group may be only a fragment of its pathway.

- Allantoate + H2O ⇌ (-)-Ureidoglycolate + Urea in the cytosol. Allantoate amidinohydrolase  reversible (EC 3.5.3.4), encoded by WP_040455789.1.
- ATP + Alpha-D-Ribose 5-phosphate ⇌ AMP + H+ + 5-Phospho-alpha-D-ribose 1-diphosphate in the cytosol. Phosphoribosylpyrophosphate synthetase (EC 2.7.6.1), encoded by WP_020390351.1 or WP_026163469.1.
- ATP + 5-Phospho-alpha-D-ribose 1-diphosphate → Diphosphate + 1-(5-Phosphoribosyl)-ATP in the cytosol. ATP phosphoribosyltransferase (EC 2.4.2.17), encoded by WP_020390974.1.
- H2O + 1-(5-Phosphoribosyl)-ATP → H+ + Diphosphate + 1-(5-Phosphoribosyl)-AMP in the cytosol. Phosphoribosyl-ATP pyrophosphatase (EC 3.6.1.31), encoded by WP_020388800.1 or WP_020390973.1.
- H2O + 1-(5-Phosphoribosyl)-AMP → 1-(5-Phosphoribosyl)-5-[(5-phosphoribosylamino)methylideneamino]imidazole-4-carboxamide in the cytosol. Phosphoribosyl-AMP cyclohydrolase (EC 3.5.4.19), encoded by WP_020388800.1.
- 1-(5-Phosphoribosyl)-5-[(5-phosphoribosylamino)methylideneamino]imidazole-4-carboxamide ⇌ 5-[(5-phospho-1-deoxyribulos-1-ylamino)methylideneamino]-1-(5-phosphoribosyl)imidazole-4-carboxamide in the cytosol. 1-(5-phosphoribosyl)-5-[(5-phosphoribosylamino)methylideneamino)imidazole-4-carboxamide isomerase (EC 5.3.1.16), encoded by WP_083933401.1.
- L-Glutamine + 5-[(5-phospho-1-deoxyribulos-1-ylamino)methylideneamino]-1-(5-phosphoribosyl)imidazole-4-carboxamide → 5-Amino-1-(5-Phospho-D-ribosyl)imidazole-4-carboxamide + D-erythro-1-(Imidazol-4-yl)glycerol 3-phosphate + L-Glutamate + H+ in the cytosol. Imidazole-glycerol-3-phosphate synthase (EC 4.1.3.-), encoded by WP_020387211.1.
- D-erythro-1-(Imidazol-4-yl)glycerol 3-phosphate → H2O + 3-(Imidazol-4-yl)-2-oxopropyl phosphate in the cytosol. Imidazoleglycerol-phosphate dehydratase (EC 4.2.1.19), encoded by WP_020387337.1.
- L-Glutamate + 3-(Imidazol-4-yl)-2-oxopropyl phosphate → 2-Oxoglutarate + L-Histidinol phosphate in the cytosol. Histidinol-phosphate transaminase (EC 2.6.1.9), encoded by WP_020387338.1 or WP_020389155.1 or WP_020390572.1.
- H2O + L-Histidinol phosphate → L-Histidinol + Phosphate in the cytosol. Histidinol-phosphatase (EC 3.1.3.15), encoded by WP_020389511.1.
- H2O + L-Histidinol + 2 NAD+ → 3 H+ + L-Histidine + 2 NADH in the cytosol. Histidinol dehydrogenase (EC 1.1.1.23), encoded by WP_020387339.1.
- L-Histidine → Ammonium + Urocanate in the cytosol. Histidase r (EC 4.3.1.3), encoded by WP_040455778.1.
- H2O + Urocanate → 4-Imidazolone-5-propanoate in the cytosol. Urocanase (EC 4.2.1.49), encoded by WP_026163277.1.
- H2O + 4-Imidazolone-5-propanoate → H+ + N-Formimidoyl-L-glutamate in the cytosol. Imidazolonepropionase (EC 3.5.2.7), encoded by WP_020390210.1 or WP_020392070.1.
- 2 H+ + H2O + N-Formimidoyl-L-glutamate → Ammonia + N-Formyl-L-glutamate in the cytosol. FORGLUIH (EC 3.5.3.13), encoded by WP_020390211.1.
- H2O + N-Formyl-L-glutamate → Formate + L-Glutamate + 2 H+ in the cytosol. N-Formyl-L-glutamate amidohydrolase (EC 3.5.1.68), no gene assigned.